Organism: Homo sapiens
Evidence: text mining, prediction, high-throughput screens or automatic expansion of pathway diagrams; not curated as such by hand

Text-mined or predicted regulation:
1. Transcription factors without a cited paper, each regulates transcription of [this gene product]: CTCF, E2F4, ETS1, FOS, HNF4A [PAZAR, DoRothEA confidence D]; REST, RXRA [ENCODE-proximal]

Intercellular roles and location: intracellular

Target: C19orf73
Identifier: Q9NVV2
Protein name: Putative uncharacterized protein C19orf73